Organism: Sus scrofa
Source: Rat Genome Database Pathway Ontology annotations
Evidence codes: ISO sequence orthology

Genes annotated directly (3):
- FH (fumarate hydratase): ISO PMID:17211469
- SDHB (succinate dehydrogenase complex iron sulfur subunit B): ISO PMID:21771581
- SDHD (succinate dehydrogenase complex subunit D): ISO PMID:21771581

Pathway: altered citric acid cycle pathway
Defects in components of the citrate cycle have been shown to relate to several types of cancer. For instance, mutations in fumarate hydratase are associated with renal cancer, in succinate dehydrogenase in renal as well as paragangliomas and pheochromocytomas. Mutations in isocitrate dehydrogenase have also been implicated in several types of cancer. Defects in this central metabolic network result in unwanted activation of hypoxia inducible factor whose target genes are involved in angiogenesis, erythropoiesis, glycolysis, among others.
Identifier: PW:0001119
Parent terms: is a citric acid cycle pathway; is a altered energy homeostasis pathway; is a altered energy metabolic pathway
